Pyrimidine metabolism in Herbiconiux solani NBRC 106740
Subsystem of EMBL GEMs Herbiconiux solani NBRC 106740, a genome-scale metabolic model of Herbiconiux solani NBRC 106740. It holds 3 reactions and 2 genes.
The model file names no subsystems; reactions are grouped by the subsystem or pathway that their identifiers have in BiGG, VMH, KEGG or MetaCyc, so a group may be only a fragment of its pathway.

1. DCTP deaminase, EC 3.5.4.13
   CTP + H+ + H2O => Ammonium + UTP  (cytosol)
   Genes: WP_066039851.1

2. ITP:cytidine 5'-phosphotransferase, EC 2.7.1.48
   Cytidine + ITP => CMP + H+ + IDP  (cytosol)
   Genes: WP_084361323.1

3. Uridine kinase (ITP:Uridine), EC 2.7.1.48
   ITP + Uridine => H+ + IDP + UMP  (cytosol)
   Genes: WP_084361323.1

Genes: WP_066039851.1, WP_084361323.1